NAD biosynthesis in Haloglomus halophilum ZY41

Genome GCF_024298885.1 (Euryarchaeota); 7 of 9 orthologous groups present.

- NadB, Aspartate oxidase (COG0029; EC 1.4.3.16): NL114_RS00115 (WP_254822776.1, 515 aa)
- NadA, Quinolinate synthase (COG0379; EC 2.5.1.72): NL114_RS00120 (WP_254822777.1, 374 aa)
- NadC, Nicotinate-nucleotide pyrophosphorylase (COG0157; EC 2.4.2.19): NL114_RS00110 (WP_254822775.1, 268 aa)
- PncB, Nicotinate phosphoribosyltransferase (COG1488; EC 6.3.4.21): NL114_RS04370 (WP_254823579.1, 391 aa)
- NadE, NAD+ synthase (COG0171; EC 6.3.1.5): NL114_RS05295 (WP_254823753.1, 275 aa), NL114_RS17595 (WP_254822218.1, 269 aa)
- NadR, Nicotinamide mononucleotide adenylyltransferase (COG1056; EC 2.7.7.1): NL114_RS03280 (WP_254823373.1, 174 aa)
- PncC, Nicotinamide mononucleotide deamidase (COG1546; EC 3.5.1.42): NL114_RS02830 (WP_254823290.1, 173 aa)
Not found in this genome: NadD (COG1057), NadR3 (COG3172)
